C4 photosynthetic carbon assimilation cycle, NAD-ME type in Hapterophycus canaliculatus
Subsystem of phaeogem Hapterophycus canaliculatus MALE, a genome-scale metabolic model of Hapterophycus canaliculatus. It holds 9 reactions and 71 genes.

1. (S)-Malate:NADP+ oxidoreductase(oxaloacetate-decarboxylating)
   (S)-malate + NAD+ -> NADH + pyruvate + CO2  (cytosol)
   Genes: (H_canaliculatus_M_contigs41850_1_1 and H_canaliculatus_M_contigs19570_1_1 and H_canaliculatus_M_contigs64514_1_1) or (H_canaliculatus_M_contigs25754_1_1 and H_canaliculatus_M_contigs454_1_1 and H_canaliculatus_M_contigs49494_1_1 and H_canaliculatus_M_contigs51262_1_1 and H_canaliculatus_M_contigs41703_1_1) or (H_canaliculatus_M_contigs21776_1_1) or (H_canaliculatus_M_contigs41850_1_1) or (H_canaliculatus_M_contigs25754_1_1 and H_canaliculatus_M_contigs454_1_1 and H_canaliculatus_M_contigs49494_1_1 and H_canaliculatus_M_contigs21776_1_1 and H_canaliculatus_M_contigs51262_1_1 and H_canaliculatus_M_contigs41703_1_1) or (H_canaliculatus_M_contigs28578_1_1) or (H_canaliculatus_M_contigs20029_1_2 and H_canaliculatus_M_contigs33481_3_1)

2. L-Alanine:2-oxoglutarate aminotransferase
   2-oxoglutarate + L-alanine <-> L-glutamate + pyruvate  (cytosol)
   Genes: (H_canaliculatus_M_contigs17883_1_1) or (H_canaliculatus_M_contigs15285_1_1) or (H_canaliculatus_M_contigs523_3_1) or (H_canaliculatus_M_contigs523_3_1 and H_canaliculatus_M_contigs17883_1_1) or (H_canaliculatus_M_contigs15285_1_1 and H_canaliculatus_M_contigs2932_1_1) or (H_canaliculatus_M_contigs45940_1_1) or (H_canaliculatus_M_contigs38790_1_1) or (H_canaliculatus_M_contigs2932_1_1)

3. L-Aspartate:2-oxoglutarate aminotransferase
   L-aspartate + 2-oxoglutarate <-> oxaloacetate + L-glutamate  (cytosol)
   Genes: (H_canaliculatus_M_contigs267_2_1) or (H_canaliculatus_M_contigs15000_1_1) or (H_canaliculatus_M_contigs58251_1_1 and H_canaliculatus_M_contigs23258_1_3) or (H_canaliculatus_M_contigs15000_1_1 and H_canaliculatus_M_contigs32490_1_1) or (H_canaliculatus_M_contigs11653_1_1) or (H_canaliculatus_M_contigs29089_1_2 and H_canaliculatus_M_contigs51285_1_1 and H_canaliculatus_M_contigs58251_1_1 and H_canaliculatus_M_contigs11653_1_1 and H_canaliculatus_M_contigs23258_1_3) or (H_canaliculatus_M_contigs40585_1_1) or (H_canaliculatus_M_contigs34303_1_1 and H_canaliculatus_M_contigs5821_3_1 and H_canaliculatus_M_contigs69448_1_1 and H_canaliculatus_M_contigs12632_1_1) or (H_canaliculatus_M_contigs32490_1_1) or (H_canaliculatus_M_contigs57067_1_1)

4. L-Aspartate:2-oxoglutarate aminotransferase
   2-oxoglutarate + L-aspartate <-> oxaloacetate + L-glutamate  (cytosol)
   Genes: (H_canaliculatus_M_contigs15000_1_1 and H_canaliculatus_M_contigs32490_1_1) or (H_canaliculatus_M_contigs267_2_1) or (H_canaliculatus_M_contigs11653_1_1) or (H_canaliculatus_M_contigs15000_1_1) or (H_canaliculatus_M_contigs58251_1_1 and H_canaliculatus_M_contigs23258_1_3) or (H_canaliculatus_M_contigs32490_1_1) or (H_canaliculatus_M_contigs57067_1_1)

5. L-Alanine:2-oxoglutarate aminotransferase
   2-oxoglutarate + L-alanine <-> L-glutamate + pyruvate  (cytosol)
   Genes: (H_canaliculatus_M_contigs15285_1_1 and H_canaliculatus_M_contigs2932_1_1) or (H_canaliculatus_M_contigs523_3_1 and H_canaliculatus_M_contigs17883_1_1) or (H_canaliculatus_M_contigs15285_1_1) or (H_canaliculatus_M_contigs523_3_1) or (H_canaliculatus_M_contigs17883_1_1) or (H_canaliculatus_M_contigs2932_1_1) or (H_canaliculatus_M_contigs45940_1_1) or (H_canaliculatus_M_contigs38790_1_1)

6. ATP:pyruvate,orthophosphate phosphotransferase
   pyruvate + phosphate + ATP <-> H+ + phosphoenolpyruvate + AMP + diphosphate  (cytosol)
   Genes: (H_canaliculatus_M_contigs20639_1_1 and H_canaliculatus_M_contigs51923_1_1 and H_canaliculatus_M_contigs64431_1_1 and H_canaliculatus_M_contigs28078_1_2 and H_canaliculatus_M_contigs53626_1_1 and H_canaliculatus_M_contigs48080_1_1 and H_canaliculatus_M_contigs30718_1_1) or (H_canaliculatus_M_contigs20639_1_1 and H_canaliculatus_M_contigs51923_1_1 and H_canaliculatus_M_contigs64431_1_1 and H_canaliculatus_M_contigs28078_1_2 and H_canaliculatus_M_contigs53626_1_1 and H_canaliculatus_M_contigs30718_1_1) or (H_canaliculatus_M_contigs28078_1_2 and H_canaliculatus_M_contigs51923_1_1) or (H_canaliculatus_M_contigs40996_1_1) or (H_canaliculatus_M_contigs53626_1_1) or (H_canaliculatus_M_contigs48080_1_1) or (H_canaliculatus_M_contigs40996_1_1 and H_canaliculatus_M_contigs20639_1_1 and H_canaliculatus_M_contigs51923_1_1 and H_canaliculatus_M_contigs64431_1_1 and H_canaliculatus_M_contigs28078_1_2 and H_canaliculatus_M_contigs53626_1_1 and H_canaliculatus_M_contigs48080_1_1 and H_canaliculatus_M_contigs30718_1_1)

7. PEP carboxylase
   phosphoenolpyruvate + hydrogencarbonate -> phosphate + oxaloacetate  (cytosol)
   Genes: (H_canaliculatus_M_contigs16692_2_1) or (H_canaliculatus_M_contigs23614_2_1) or (H_canaliculatus_M_contigs13825_1_1) or (H_canaliculatus_M_contigs33986_1_1) or (H_canaliculatus_M_contigs42396_1_1) or (H_canaliculatus_M_contigs8115_1_2) or (H_canaliculatus_M_contigs8115_1_2 and H_canaliculatus_M_contigs42396_1_1) or (H_canaliculatus_M_contigs13825_1_1 and H_canaliculatus_M_contigs7586_1_1) or (H_canaliculatus_M_contigs23614_2_1 and H_canaliculatus_M_contigs8115_1_2 and H_canaliculatus_M_contigs23614_3_1 and H_canaliculatus_M_contigs60214_1_1 and H_canaliculatus_M_contigs61222_1_1 and H_canaliculatus_M_contigs42396_1_1 and H_canaliculatus_M_contigs33986_1_1) or (H_canaliculatus_M_contigs23614_3_1) or (H_canaliculatus_M_contigs61222_1_1) or (H_canaliculatus_M_contigs44466_1_1) or (H_canaliculatus_M_contigs23614_2_1 and H_canaliculatus_M_contigs23614_3_1 and H_canaliculatus_M_contigs60214_1_1 and H_canaliculatus_M_contigs61222_1_1 and H_canaliculatus_M_contigs33986_1_1) or (H_canaliculatus_M_contigs7586_1_1) or (H_canaliculatus_M_contigs11755_1_1)

8. (S)-malate:NAD+ oxidoreductase
   (S)-malate + NAD+ <-> oxaloacetate + NADH + H+  (cytosol)
   Genes: (H_canaliculatus_M_contigs31590_1_1) or (H_canaliculatus_M_contigs25879_1_1 and H_canaliculatus_M_contigs9245_1_6) or (H_canaliculatus_M_contigs63224_1_1 and H_canaliculatus_M_contigs36254_1_1) or (H_canaliculatus_M_contigs25879_1_1) or (H_canaliculatus_M_contigs9245_1_6) or (H_canaliculatus_M_contigs63224_1_1 and H_canaliculatus_M_contigs16840_1_1 and H_canaliculatus_M_contigs16563_1_1 and H_canaliculatus_M_contigs36254_1_1) or (H_canaliculatus_M_contigs6700_1_1 and H_canaliculatus_M_contigs13845_1_1)

9. Carbonic acid hydro-lyase
   hydrogencarbonate + H+ <-> CO2 + H2O  (cytosol)
   Genes: (H_canaliculatus_M_contigs12920_1_1 and H_canaliculatus_M_contigs18333_2_1 and H_canaliculatus_M_contigs16439_1_1) or (H_canaliculatus_M_contigs2526_1_1) or (H_canaliculatus_M_contigs40439_1_1) or (H_canaliculatus_M_contigs6124_1_2) or (H_canaliculatus_M_contigs35473_1_1) or (H_canaliculatus_M_contigs5138_1_1) or (H_canaliculatus_M_contigs33851_1_1) or (H_canaliculatus_M_contigs12920_1_1 and H_canaliculatus_M_contigs35473_1_1 and H_canaliculatus_M_contigs16439_1_1 and H_canaliculatus_M_contigs18333_2_1) or (H_canaliculatus_M_contigs12920_1_1 and H_canaliculatus_M_contigs16439_1_1) or (H_canaliculatus_M_contigs33851_1_1 and H_canaliculatus_M_contigs2526_1_1) or (H_canaliculatus_M_contigs16439_1_1) or (H_canaliculatus_M_contigs12920_1_1) or (H_canaliculatus_M_contigs45981_1_1)

Genes: H_canaliculatus_M_contigs41850_1_1, H_canaliculatus_M_contigs19570_1_1, H_canaliculatus_M_contigs64514_1_1, H_canaliculatus_M_contigs25754_1_1, H_canaliculatus_M_contigs454_1_1, H_canaliculatus_M_contigs49494_1_1, H_canaliculatus_M_contigs51262_1_1, H_canaliculatus_M_contigs41703_1_1, H_canaliculatus_M_contigs21776_1_1, H_canaliculatus_M_contigs28578_1_1, H_canaliculatus_M_contigs20029_1_2, H_canaliculatus_M_contigs33481_3_1, H_canaliculatus_M_contigs17883_1_1, H_canaliculatus_M_contigs15285_1_1, H_canaliculatus_M_contigs523_3_1, H_canaliculatus_M_contigs2932_1_1, H_canaliculatus_M_contigs45940_1_1, H_canaliculatus_M_contigs38790_1_1, H_canaliculatus_M_contigs267_2_1, H_canaliculatus_M_contigs15000_1_1, H_canaliculatus_M_contigs58251_1_1, H_canaliculatus_M_contigs23258_1_3, H_canaliculatus_M_contigs32490_1_1, H_canaliculatus_M_contigs11653_1_1, H_canaliculatus_M_contigs29089_1_2, H_canaliculatus_M_contigs51285_1_1, H_canaliculatus_M_contigs40585_1_1, H_canaliculatus_M_contigs34303_1_1, H_canaliculatus_M_contigs5821_3_1, H_canaliculatus_M_contigs69448_1_1, H_canaliculatus_M_contigs12632_1_1, H_canaliculatus_M_contigs57067_1_1, H_canaliculatus_M_contigs31590_1_1, H_canaliculatus_M_contigs25879_1_1, H_canaliculatus_M_contigs9245_1_6, H_canaliculatus_M_contigs63224_1_1, H_canaliculatus_M_contigs36254_1_1, H_canaliculatus_M_contigs16840_1_1, H_canaliculatus_M_contigs16563_1_1, H_canaliculatus_M_contigs6700_1_1, H_canaliculatus_M_contigs13845_1_1, H_canaliculatus_M_contigs16692_2_1, H_canaliculatus_M_contigs23614_2_1, H_canaliculatus_M_contigs13825_1_1, H_canaliculatus_M_contigs33986_1_1, H_canaliculatus_M_contigs42396_1_1, H_canaliculatus_M_contigs8115_1_2, H_canaliculatus_M_contigs7586_1_1, H_canaliculatus_M_contigs23614_3_1, H_canaliculatus_M_contigs60214_1_1, H_canaliculatus_M_contigs61222_1_1, H_canaliculatus_M_contigs44466_1_1, H_canaliculatus_M_contigs11755_1_1, H_canaliculatus_M_contigs20639_1_1, H_canaliculatus_M_contigs51923_1_1, H_canaliculatus_M_contigs64431_1_1, H_canaliculatus_M_contigs28078_1_2, H_canaliculatus_M_contigs53626_1_1, H_canaliculatus_M_contigs48080_1_1, H_canaliculatus_M_contigs30718_1_1, H_canaliculatus_M_contigs40996_1_1, H_canaliculatus_M_contigs12920_1_1, H_canaliculatus_M_contigs18333_2_1, H_canaliculatus_M_contigs16439_1_1, H_canaliculatus_M_contigs2526_1_1, H_canaliculatus_M_contigs40439_1_1, H_canaliculatus_M_contigs6124_1_2, H_canaliculatus_M_contigs35473_1_1, H_canaliculatus_M_contigs5138_1_1, H_canaliculatus_M_contigs33851_1_1, H_canaliculatus_M_contigs45981_1_1